Organism: Leptospira ryugenii. Proteins placed by automatic annotation (unreviewed entries).

Sub-pathway: 2-hydroxy-3-oxobutyl phosphate from D-ribulose 5-phosphate
Step 1 of 1: 3,4-dihydroxy-2-butanone-4-phosphate synthase (EC 4.1.99.12); GTP cyclohydrolase II (EC 3.5.4.25). Genes: ribAB (LPTSP4_10280, A0A2P2DY00)
  D-ribulose 5-phosphate = (2S)-2-hydroxy-3-oxobutyl phosphate + formate + H(+) [RHEA:18457]
  GTP + 4 H2O = 2,5-diamino-6-hydroxy-4-(5-phosphoribosylamino)-pyrimidine + formate + 2 phosphate + 3 H(+) [RHEA:23704]

Sub-pathway: riboflavin from 2-hydroxy-3-oxobutyl phosphate and 5-amino-6-(D-ribitylamino)uracil
Step 1 of 2: 6,7-dimethyl-8-ribityllumazine synthase (EC 2.5.1.78). Genes: ribH (LPTSP4_11530, A0A2P2DYD1)
  (2S)-2-hydroxy-3-oxobutyl phosphate + 5-amino-6-(D-ribitylamino)uracil = 6,7-dimethyl-8-(1-D-ribityl)lumazine + phosphate + 2 H2O + H(+) [RHEA:26152]

Not placed at a step:
Other members. Genes: LPTSP4_10310 (A0A2P2DY12)

Pathway: riboflavin biosynthesis (cofactor biosynthesis) in Leptospira ryugenii.
